One subsystem of EMBL GEMs Xanthomarina gelatinilytica AK20, a genome-scale metabolic model of Xanthomarina gelatinilytica AK20: 51 reactions and 3 genes.
The model file names no subsystems; reactions are grouped by the subsystem or pathway that their identifiers have in BiGG, VMH, KEGG or MetaCyc, so a group may be only a fragment of its pathway.

1. Acetate transport via diffusion (extracellular to periplasm)
   Acetate [extracellular space] ⇌ Acetate [periplasm]
   Genes: D778_RS00795 [WP_007646754_1] or D778_RS01705 [WP_040491217_1]

2. Agmatine transport via diffusion (extracellular to periplasm)
   Agmatine [extracellular space] ⇌ Agmatine [periplasm]

3. D-alanyl-D-alanine (DalaDala) transport via diffusion (extracellular to periplasm)
   D-Alanyl-D-alanine [extracellular space] ⇌ D-Alanyl-D-alanine [periplasm]

4. GlcNAc-anhMurNAc transport via diffusion (extracellular to periplasm)
   N-Acetyl-D-glucosamine(anhydrous)N-Acetylmuramic acid [extracellular space] ⇌ N-Acetyl-D-glucosamine(anhydrous)N-Acetylmuramic acid [periplasm]

5. L-arginine transport via diffusion (extracellular to periplasm)
   L-Arginine [extracellular space] ⇌ L-Arginine [periplasm]

6. L-asparagine transport via diffusion (extracellular to periplasm)
   L-Asparagine [extracellular space] ⇌ L-Asparagine [periplasm]

7. Arsenite transport via diffusion (extracellular to periplasm)
   Arsenite [extracellular space] ⇌ Arsenite [periplasm]

8. Butyrate transport via diffusion (extracellular to periplasm)
   Butyrate (n-C4:0) [extracellular space] ⇌ Butyrate (n-C4:0) [periplasm]
   Genes: D778_RS00795 [WP_007646754_1] or D778_RS01705 [WP_040491217_1]

9. Calcium (Ca+2) transport via diffusion (extracellular to periplasm), EC 3.6.3.8
   Calcium [extracellular space] ⇌ Calcium [periplasm]
   Genes: D778_RS00795 [WP_007646754_1] or D778_RS01705 [WP_040491217_1]

10. Cadmium (Cd+2) transport via diffusion (extracellular to periplasm)
   Cadmium [extracellular space] ⇌ Cadmium [periplasm]
   Genes: D778_RS00795 [WP_007646754_1] or D778_RS01705 [WP_040491217_1]

11. Chloride (Cl-1) transport via diffusion (extracellular to periplasm)
   Chloride [extracellular space] ⇌ Chloride [periplasm]
   Genes: D778_RS00795 [WP_007646754_1] or D778_RS01705 [WP_040491217_1]

12. CO2 transport via diffusion (extracellular to periplasm)
   CO2 [extracellular space] ⇌ CO2 [periplasm]
   Genes: D778_RS00795 [WP_007646754_1] or D778_RS01705 [WP_040491217_1]

13. Cobalt (Co+2) transport via diffusion (extracellular to periplasm)
   Co2+ [extracellular space] ⇌ Co2+ [periplasm]
   Genes: D778_RS00795 [WP_007646754_1] or D778_RS01705 [WP_040491217_1]

14. Copper (Cu+2) transport via diffusion (extracellular to periplasm)
   Cu2+ [extracellular space] ⇌ Cu2+ [periplasm]
   Genes: D778_RS00795 [WP_007646754_1] or D778_RS01705 [WP_040491217_1]

15. D-Alanine transport via diffusion (extracellular to periplasm)
   D-Alanine [extracellular space] ⇌ D-Alanine [periplasm]

16. Ethanol transport via diffusion (extracellular to periplasm)
   Ethanol [extracellular space] ⇌ Ethanol [periplasm]
   Genes: D778_RS00795 [WP_007646754_1] or D778_RS01705 [WP_040491217_1]

17. Iron (II) transport via diffusion (extracellular to periplasm)
   Fe2+ [extracellular space] ⇌ Fe2+ [periplasm]
   Genes: D778_RS00795 [WP_007646754_1] or D778_RS01705 [WP_040491217_1]

18. Formate transport via diffusion (extracellular to periplasm)
   Formate [extracellular space] ⇌ Formate [periplasm]
   Genes: D778_RS00795 [WP_007646754_1] or D778_RS01705 [WP_040491217_1]

19. Glycero-3-phosphoethanolamine transport via diffusion (extracellular to periplasm)
   Sn-Glycero-3-phosphoethanolamine [extracellular space] ⇌ Sn-Glycero-3-phosphoethanolamine [periplasm]

20. D-gluconate transport via diffusion (extracellular to periplasm)
   D-Gluconate [extracellular space] ⇌ D-Gluconate [periplasm]

21. Glucose transport via diffusion (extracellular to periplasm)
   D-Glucose [extracellular space] ⇌ D-Glucose [periplasm]

22. D-glucuronat transport via diffusion (extracellular to periplasm)
   D-Glucuronate [extracellular space] ⇌ D-Glucuronate [periplasm]
   Genes: D778_RS00795 [WP_007646754_1] or D778_RS01705 [WP_040491217_1]

23. L-glutamine transport via diffusion (extracellular to periplasm)
   L-Glutamine [extracellular space] ⇌ L-Glutamine [periplasm]

24. Glycerol transport via diffusion (extracellular to periplasm)
   Glycerol [extracellular space] ⇌ Glycerol [periplasm]
   Genes: D778_RS00795 [WP_007646754_1] or D778_RS01705 [WP_040491217_1]

25. Glutathione transport via diffusion (extracellular to periplasm)
   Reduced glutathione [extracellular space] ⇌ Reduced glutathione [periplasm]

26. H2O transport via diffusion (extracellular to periplasm)
   H2O [extracellular space] ⇌ H2O [periplasm]
   Genes: D778_RS00795 [WP_007646754_1] or D778_RS00820 [WP_007646762_1] or D778_RS01705 [WP_040491217_1] (can also be spontaneous)

27. Hydrogen transport via diffusion (extracellular to periplasm)
   H2 [extracellular space] ⇌ H2 [periplasm]
   Genes: D778_RS00795 [WP_007646754_1] or D778_RS01705 [WP_040491217_1]

28. Proton transport via diffusion (extracellular to periplasm)
   H+ [extracellular space] ⇌ H+ [periplasm]
   Genes: D778_RS00795 [WP_007646754_1] or D778_RS01705 [WP_040491217_1]

29. Hypoxanthine transport via diffusion (extracellular to periplasm)
   Hypoxanthine [extracellular space] ⇌ Hypoxanthine [periplasm]
   Genes: D778_RS00795 [WP_007646754_1] or D778_RS01705 [WP_040491217_1]

30. L-isoleucine transport via diffusion (extracellular to periplasm)
   L-Isoleucine [extracellular space] ⇌ L-Isoleucine [periplasm]
   Genes: D778_RS00795 [WP_007646754_1] or D778_RS01705 [WP_040491217_1]

31. Inositol transport via diffusion (extracellular to periplasm)
   Myo-Inositol [extracellular space] ⇌ Myo-Inositol [periplasm]

32. Potassium transport via diffusion (extracellular to periplasm)
   Potassium [extracellular space] ⇌ Potassium [periplasm]
   Genes: D778_RS00795 [WP_007646754_1] or D778_RS01705 [WP_040491217_1]

33. L-alanyl-L-glutamate transport via diffusion (extracellular to periplasm)
   L-alanine-L-glutamate [extracellular space] ⇌ L-alanine-L-glutamate [periplasm]

34. L-leucine transport via diffusion (extracellular to periplasm)
   L-Leucine [extracellular space] ⇌ L-Leucine [periplasm]
   Genes: D778_RS00795 [WP_007646754_1] or D778_RS01705 [WP_040491217_1]

35. L-lysine transport via diffusion (extracellular to periplasm)
   L-Lysine [extracellular space] ⇌ L-Lysine [periplasm]
   Genes: D778_RS00795 [WP_007646754_1] or D778_RS01705 [WP_040491217_1]

36. Methanol transport via diffusion (extracellular to periplasm)
   Methanol [extracellular space] ⇌ Methanol [periplasm]
   Genes: D778_RS00795 [WP_007646754_1] or D778_RS01705 [WP_040491217_1]

37. Magnesium (Mg+2) transport via diffusion (extracellular to periplasm)
   Magnesium [extracellular space] ⇌ Magnesium [periplasm]
   Genes: D778_RS00795 [WP_007646754_1] or D778_RS01705 [WP_040491217_1]

38. Manganese (Mn+2) transport via diffusion (extracellular to periplasm)
   Mn2+ [extracellular space] ⇌ Mn2+ [periplasm]
   Genes: D778_RS00795 [WP_007646754_1] or D778_RS01705 [WP_040491217_1]

39. Sodium transport via diffusion (extracellular to periplasm)
   Sodium [extracellular space] ⇌ Sodium [periplasm]
   Genes: D778_RS00795 [WP_007646754_1] or D778_RS01705 [WP_040491217_1]

40. Ammonia transport via diffusion (extracellular to periplasm)
   Ammonium [extracellular space] ⇌ Ammonium [periplasm]
   Genes: D778_RS00795 [WP_007646754_1] or D778_RS01705 [WP_040491217_1] (can also be spontaneous)

41. Nickel transport via diffusion (extracellular to periplasm)
   Nickel [extracellular space] ⇌ Nickel [periplasm]
   Genes: D778_RS00795 [WP_007646754_1] or D778_RS01705 [WP_040491217_1]

42. Nitrite transport via diffusion (extracellular to periplasm)
   Nitrite [extracellular space] ⇌ Nitrite [periplasm]
   Genes: D778_RS00795 [WP_007646754_1] or D778_RS01705 [WP_040491217_1]

43. Nitrate transport via diffusion (extracellular to periplasm)
   Nitrate [extracellular space] ⇌ Nitrate [periplasm]
   Genes: D778_RS00795 [WP_007646754_1] or D778_RS01705 [WP_040491217_1]

44. Phosphate transport via diffusion (extracellular to periplasm)
   Phosphate [extracellular space] ⇌ Phosphate [periplasm]
   Genes: D778_RS00795 [WP_007646754_1] or D778_RS01705 [WP_040491217_1]

45. Propanal transport via diffusion (extracellular to periplasm)
   Propanal [extracellular space] ⇌ Propanal [periplasm]

46. Propionate transport via diffusion
   Propionate (n-C3:0) [extracellular space] ⇌ Propionate (n-C3:0) [periplasm]
   Genes: D778_RS00795 [WP_007646754_1] or D778_RS01705 [WP_040491217_1]

47. L-Prolinylglycine transport via diffusion (extracellular to periplasm)
   L-Prolinylglycine [extracellular space] ⇌ L-Prolinylglycine [periplasm]

48. Pyruvate transport via diffusion (extracellular to periplasm)
   Pyruvate [extracellular space] ⇌ Pyruvate [periplasm]
   Genes: D778_RS00795 [WP_007646754_1] or D778_RS01705 [WP_040491217_1]

49. Sulfate transport via diffusion (extracellular to periplasm)
   Sulfate [extracellular space] ⇌ Sulfate [periplasm]
   Genes: D778_RS00795 [WP_007646754_1] or D778_RS01705 [WP_040491217_1]

50. L-valine transport via diffusion (extracellular to periplasm)
   L-Valine [extracellular space] ⇌ L-Valine [periplasm]
   Genes: D778_RS00795 [WP_007646754_1] or D778_RS01705 [WP_040491217_1]

51. Zinc (Zn+2) transport via diffusion (extracellular to periplasm)
   Zinc [extracellular space] ⇌ Zinc [periplasm]
   Genes: D778_RS00795 [WP_007646754_1] or D778_RS01705 [WP_040491217_1]

Subsystem: Transport, Outer Membrane Porin